Pathway: Glycerolipid metabolism - Lingula anatina
KEGG pathway lak00561
Organism: Lingula anatina (Eukaryotes > Animals > other Protostomes > Brachiopoda)
Genes are placed on KEGG's reference pathway by orthology. The organism may not use every step.
Class: Metabolism > Lipid metabolism

Triacylglycerol biosynthesis (module M00089, complete in this genome)
1. sn-Glycerol 3-phosphate => 1-Acyl-sn-glycerol 3-phosphate. sn-Glycerol 3-phosphate + Acyl-CoA <=> 1-Acyl-sn-glycerol 3-phosphate + CoA (R00851, EC 2.3.1.15). Catalysed by glycerol-3-phosphate O-acyltransferase 1/2: 106160799; glycerol-3-phosphate O-acyltransferase 3/4: 106153589.
2. 1-Acyl-sn-glycerol 3-phosphate => Phosphatidate. Phosphatidate + CoA <=> 1-Acyl-sn-glycerol 3-phosphate + Acyl-CoA (R02241, EC 2.3.1.51). Catalysed by lysophosphatidate acyltransferase: 106172962; lysocardiolipin and lysophospholipid acyltransferase: LOC106159847 (106159847); lysophospholipid acyltransferase 1/2: 106179006; lysophosphatidic acid acyltransferase / lysophosphatidylinositol acyltransferase: LOC106152559 (106152559).
3. Phosphatidate => 1,2-Diacyl-sn-glycerol. Phosphatidate + H2O <=> 1,2-Diacyl-sn-glycerol + Orthophosphate (R02239, EC 3.1.3.4). Catalysed by phospholipid phosphatase: LOC106171462 (106171462); phosphatidate phosphatase LPIN: 106165291; diacylglycerol diphosphate phosphatase / phosphatidate phosphatase: 106152628.
4. 1,2-Diacyl-sn-glycerol => Triacylglycerol. Triacylglycerol + CoA <=> 1,2-Diacyl-sn-glycerol + Acyl-CoA (R02251, EC 2.3.1.20). Catalysed by diacylglycerol O-acyltransferase 1: 106165236.

Acylglycerol degradation (module M00098, complete in this genome)
1. Triacylglycerol => 1,2-Diacyl-sn-glycerol. Triacylglycerol + H2O <=> 1,2-Diacyl-sn-glycerol + Fatty acid (R02250, EC 3.1.1.3). Catalysed by bile salt-stimulated lipase: 106164111; pancreatic triacylglycerol lipase: 106164429, 106168756, 106176646, 106176648, 106176653; pancreatic lipase-related protein 1: 106182082; gastric triacylglycerol lipase: 106151409; patatin-like phospholipase domain-containing protein 2: LOC106181783 (106181783).
2. 1,2-Diacyl-sn-glycerol => 1-Acylglycerol. 1,2-Diacyl-sn-glycerol + H2O <=> 1-Acylglycerol + Fatty acid (R02687, EC 3.1.1.3). Catalysed by bile salt-stimulated lipase: 106164111; pancreatic triacylglycerol lipase: 106164429, 106168756, 106176646, 106176648, 106176653; pancreatic lipase-related protein 1: 106182082; gastric triacylglycerol lipase: 106151409; patatin-like phospholipase domain-containing protein 2: LOC106181783.
3. 1-Acylglycerol => Glycerol. 1-Acylglycerol + H2O <=> Glycerol + Fatty acid (R01351, EC 3.1.1.23). Catalysed by acylglycerol lipase: 106162382; abhydrolase domain-containing protein 16A: LOC106171023 (106171023), 106171064.

Further reactions
Glycerol => sn-Glycerol 3-phosphate. ATP + Glycerol <=> ADP + sn-Glycerol 3-phosphate (R00847, EC 2.7.1.30). Catalysed by glycerol kinase: 106162009.
1-Acylglycerol => 1-Acyl-sn-glycerol 3-phosphate. ATP + 1-Acylglycerol <=> ADP + 1-Acyl-sn-glycerol 3-phosphate (R02757, EC 2.7.1.94). Catalysed by acylglycerol kinase: 106161350.
1-Acylglycerol => 1,2-Diacyl-sn-glycerol. Acyl-CoA + 1-Acylglycerol <=> CoA + 1,2-Diacyl-sn-glycerol (R03755, EC 2.3.1.22). Catalysed by 2-acylglycerol O-acyltransferase 1: 106177365; DGAT1/2-independent enzyme synthesizing storage lipids: 106153226.
1,2-Diacyl-sn-glycerol => Phosphatidate. ATP + 1,2-Diacyl-sn-glycerol <=> ADP + Phosphatidate (R02240, EC 2.7.1.107). Catalysed by diacylglycerol kinase (ATP): 106156632, 106163739, 106166291, 106167846, 106175105, 106178934.
Digalactosyl-diacylglycerol => 1,2-Diacyl-3-beta-D-galactosyl-sn-glycerol. Digalactosyl-diacylglycerol + H2O <=> 1,2-Diacyl-3-beta-D-galactosyl-sn-glycerol + D-Galactose (R04470, EC 3.2.1.22). Catalysed by alpha-galactosidase: 106155315, LOC106163087 (106163087).
1-Acylglycerol => 1,2-Diacyl-sn-glycerol. 2,3-Dehydroacyl-CoA + 1-Acylglycerol <=> CoA + 1,2-Diacyl-sn-glycerol (R03756, EC 2.3.1.22). Catalysed by 2-acylglycerol O-acyltransferase 1: 106177365; DGAT1/2-independent enzyme synthesizing storage lipids: 106153226.
Glycerone => Glycerone phosphate. ATP + Glycerone <=> ADP + Glycerone phosphate (R01011, EC 2.7.1.29). Catalysed by triose/dihydroxyacetone kinase / FAD-AMP lyase (cyclizing): LOC106162726 (106162726), 112041932.
D-Glyceraldehyde <=> D-Glycerate. D-Glyceraldehyde + NAD+ + H2O <=> D-Glycerate + NADH + H+ (R01752, EC 1.2.1.3). Catalysed by aldehyde dehydrogenase (NAD+): 106150446, 106150950, 106156945, 106156990, 106166481, 106171245, 106176949; aldehyde dehydrogenase family 9 member A1: LOC106174689 (106174689); aldehyde dehydrogenase family 7 member A1: 106170433, 106172052.
D-Glycerate => 2-Phospho-D-glycerate. D-Glycerate + ATP <=> 2-Phospho-D-glycerate + ADP (R08572, EC 2.7.1.165). Catalysed by glycerate 2-kinase: 106151329.

Modules complete in this genome
Acylglycerol degradation (M00098)
Triacylglycerol biosynthesis (M00089)
